MapMan bin: Solute transport > primary active transport > P-type ATPase superfamily > P3 family > P3A-type proton-translocating ATPase (AHA)
Species: Aquilegia oxysepala
Database: MapMan bin assignment (PLAZA 5.0)
Identifier: 24.1.2.3.1
Parent bin: Solute transport > primary active transport > P-type ATPase superfamily > P3 family

Genes assigned to this bin (4):
Aqoxy7G02969, Aqoxy7G04196, Aqoxy3G02747, Aqoxy3G00792
